Glycerolipid metabolism - Dyella caseinilytica
KEGG pathway dcs00561
Organism: Dyella caseinilytica (Prokaryotes > Bacteria > other Gammaproteobacteria > Dyella)
The steps and any description are KEGG's general ones. This genome's genes are matched to them by orthology.
Class: Metabolism > Lipid metabolism

## Reactions
sn-Glycerol 3-phosphate => 1-Acyl-sn-glycerol 3-phosphate. sn-Glycerol 3-phosphate + Acyl-CoA <=> 1-Acyl-sn-glycerol 3-phosphate + CoA (R00851, EC 2.3.1.15). Catalysed by glycerol-3-phosphate O-acyltransferase: plsB (ISN74_00945).
Glycerol => sn-Glycerol 3-phosphate. ATP + Glycerol <=> ADP + sn-Glycerol 3-phosphate (R00847, EC 2.7.1.30). Catalysed by glycerol kinase: glpK (ISN74_02540).
1,2-Diacyl-sn-glycerol => Phosphatidate. ATP + 1,2-Diacyl-sn-glycerol <=> ADP + Phosphatidate (R02240, EC 2.7.1.107). Catalysed by diacylglycerol kinase (ATP): ISN74_04000.
Digalactosyl-diacylglycerol => 1,2-Diacyl-3-beta-D-galactosyl-sn-glycerol. Digalactosyl-diacylglycerol + H2O <=> 1,2-Diacyl-3-beta-D-galactosyl-sn-glycerol + D-Galactose (R04470, EC 3.2.1.22). Catalysed by alpha-galactosidase: ISN74_00220.
D-Glycerate => 3-Phospho-D-glycerate. ATP + D-Glycerate <=> ADP + 3-Phospho-D-glycerate (R01514, EC 2.7.1.31). Catalysed by D-glycerate 3-kinase: ISN74_03780.
Glycerol <=> D-Glyceraldehyde. Glycerol + NADP+ <=> D-Glyceraldehyde + NADPH + H+ (R01041, EC 1.1.1.2). Catalysed by alcohol dehydrogenase (NADP+): ISN74_07520.
